Organism: Xianfuyuplasma coldseepsis zrk13, genome GCF_014023125.1 (Mycoplasmota); 3 of 4 orthologous groups of one pathway present.

- SerA, Phosphoglycerate dehydrogenase (COG0111; EC 1.1.1.95): G4Z02_RS00070 (WP_258877811.1, 303 aa), G4Z02_RS01555 (WP_258878098.1, 305 aa)
  (2R)-3-phosphoglycerate + NAD(+) = 3-phosphooxypyruvate + NADH + H(+)
- SerB, Phosphoserine phosphatase (COG0560; EC 3.1.3.3): G4Z02_RS02790 (WP_258878343.1, 219 aa)
  (1) O-phospho-L-serine + H2O = L-serine + phosphate. (2) O-phospho-D-serine + H2O = D-serine + phosphate
- GlyA, Glycine/serine hydroxymethyltransferase (COG0112; EC 2.1.2.1): G4Z02_RS03825 (WP_258878541.1, 413 aa)
  (6R)-5,10-methylene-5,6,7,8-tetrahydrofolate + glycine + H2O = (6S)-5,6,7,8-tetrahydrofolate + L-serine
Not found in this genome: SerC (COG1932)

Pathway or system: Serine biosynthesis.
